Organism: Marinobacterium stanieri. Proteins placed by automatic annotation (unreviewed entries).

Member: phenylacetate--CoA ligase (EC 6.2.1.30). Genes: SAMN05421647_103222 (A0A1N6RB62)
  2-phenylacetate + ATP + CoA = phenylacetyl-CoA + AMP + diphosphate [RHEA:20956]

Pathway: phenylacetate degradation (aromatic compound metabolism) in Marinobacterium stanieri.
